# Vitamin B6 metabolism - Thiomicrospira microaerophila
KEGG pathway tmh00750
Organism: Thiomicrospira microaerophila (Prokaryotes > Bacteria > other Gammaproteobacteria > Thiomicrospira)
Derived from the reference map by orthology, which does not show that the pathway is active here.
Class: Metabolism > Metabolism of cofactors and vitamins

## Pyridoxal phosphate biosynthesis, erythrose-4P => pyridoxal-P (module M00124, partly present)
1. D-Erythrose 4-phosphate <=> 4-Phospho-D-erythronate. Reaction R01825. No gene is listed for this step.
2. 4-Phospho-D-erythronate <=> 2-Oxo-3-hydroxy-4-phosphobutanoate. 4-Phospho-D-erythronate + NAD+ <=> 2-Oxo-3-hydroxy-4-phosphobutanoate + NADH + H+ (R04210, EC 1.1.1.290). Catalysed by erythronate-4-phosphate dehydrogenase: JX580_06505.
3. 2-Oxo-3-hydroxy-4-phosphobutanoate <=> O-Phospho-4-hydroxy-L-threonine. O-Phospho-4-hydroxy-L-threonine + 2-Oxoglutarate <=> 2-Oxo-3-hydroxy-4-phosphobutanoate + L-Glutamate (R05085, EC 2.6.1.52). Catalysed by phosphoserine aminotransferase: serC (JX580_04255).
4. O-Phospho-4-hydroxy-L-threonine => 2-Amino-3-oxo-4-phosphonooxybutyrate. O-Phospho-4-hydroxy-L-threonine + NAD+ <=> 2-Amino-3-oxo-4-phosphonooxybutyrate + NADH + H+ (R05681, EC 1.1.1.262). Catalysed by 4-hydroxythreonine-4-phosphate dehydrogenase: pdxA (JX580_07850).
5. 2-Amino-3-oxo-4-phosphonooxybutyrate => 3-Amino-2-oxopropyl phosphate. 2-Amino-3-oxo-4-phosphonooxybutyrate <=> 3-Amino-2-oxopropyl phosphate + CO2 (R07406, EC 1.1.1.262). Catalysed by 4-hydroxythreonine-4-phosphate dehydrogenase: pdxA.
6. 3-Amino-2-oxopropyl phosphate => Pyridoxine phosphate. 3-Amino-2-oxopropyl phosphate + 1-Deoxy-D-xylulose 5-phosphate <=> Pyridoxine phosphate + Orthophosphate + 2 H2O (R05838, EC 2.6.99.2). Catalysed by pyridoxine 5-phosphate synthase: pdxJ (JX580_04905).
7. Pyridoxine phosphate => Pyridoxal phosphate. Pyridoxine phosphate + Oxygen <=> Hydrogen peroxide + Pyridoxal phosphate (R00278, EC 1.4.3.5). Catalysed by pyridoxamine 5'-phosphate oxidase: pdxH (JX580_02375).

## Further reactions
- O-Phospho-4-hydroxy-L-threonine => 4-Hydroxy-L-threonine. O-Phospho-4-hydroxy-L-threonine + H2O <=> 4-Hydroxy-L-threonine + Orthophosphate (R05086, EC 4.2.3.1). Catalysed by threonine synthase: JX580_06245.
- Pyridoxine <=> Pyridoxal. Pyridoxine + Oxygen <=> Pyridoxal + Hydrogen peroxide (R01711, EC 1.4.3.5). Catalysed by pyridoxamine 5'-phosphate oxidase: pdxH.
- Pyridoxamine phosphate => Pyridoxal phosphate. Pyridoxamine phosphate + H2O + Oxygen <=> Pyridoxal phosphate + Ammonia + Hydrogen peroxide (R00277, EC 1.4.3.5). Catalysed by pyridoxamine 5'-phosphate oxidase: pdxH.
- Pyridoxamine <=> Pyridoxal. Pyridoxamine + H2O + Oxygen <=> Pyridoxal + Ammonia + Hydrogen peroxide (R01710, EC 1.4.3.5). Catalysed by pyridoxamine 5'-phosphate oxidase: pdxH.
